Homologous recombination - Aliinostoc sp. HNIBRCY26
KEGG pathway alih03440
Organism: Aliinostoc sp. HNIBRCY26 (Prokaryotes > Bacteria > Cyanobacteriota > Aliinostoc)
Derived from the reference map by orthology, which does not show that the pathway is active here.
Only part of this genome's gene assignments is listed here.
Class: Genetic Information Processing > Replication and repair

Homologous recombination (HR) is essential for the accurate repair of DNA double-strand breaks (DSBs), potentially lethal lesions. HR takes place in the late S-G2 phase of the cell cycle and involves the generation of a single-stranded region of DNA, followed by strand invasion, formation of a Holliday junction, DNA synthesis using the intact strand as a template, branch migration and resolution. It is investigated that RecA/Rad51 family proteins play a central role. The breast cancer susceptibility protein Brca2 and the RecQ helicase BLM (Bloom syndrome mutated) are tumor suppressors that maintain genome integrity, at least in part, through HR.

Genes:
* ACQFX9_12445: polyribonucleotide nucleotidyltransferase [K00962; EC 2.7.7.8]
* ruvC (ACQFX9_29415): crossover junction endodeoxyribonuclease RuvC [K01159; EC 3.1.21.10]
* polA (ACQFX9_13750): DNA polymerase I [K02335; EC 2.7.7.7]
* dnaN (ACQFX9_08160): DNA polymerase III subunit beta [K02338; EC 2.7.7.7]
* holB (ACQFX9_25165): DNA polymerase III subunit delta' [K02341; EC 2.7.7.7]
* sbcC (ACQFX9_09075): DNA repair protein SbcC/Rad50 [K03546]
* sbcD (ACQFX9_29180): DNA repair protein SbcD/Mre11 [K03547]
* recA (ACQFX9_25350): recombination protein RecA [K03553]
* recO (ACQFX9_07720): DNA repair protein RecO (recombination protein O) [K03584]
* recN (ACQFX9_07550): DNA repair protein RecN (Recombination protein N) [K03631]
* priA (ACQFX9_19675): primosomal protein N' (replication factor Y) (superfamily II helicase) [K04066; EC 5.6.2.4]
